Glycerol degradation via glycerol kinase pathway in Anaeroplasma bactoclasticum

Class: Polyol metabolism. Proteins placed by automatic annotation (unreviewed entries).

Sub-pathway: sn-glycerol 3-phosphate from glycerol
Step 1 of 1: glycerol kinase (EC 2.7.1.30). Genes: glpK (EI71_00033, A0A397RWB1)
  glycerol + ATP = sn-glycerol 3-phosphate + ADP + H(+) [RHEA:21644]
